Period circadian protein homolog 1 (Aryl hydrocarbon receptor nuclear translocator, ARNT, UniProt Q9BE97)

Organism: Bos taurus

Regulation:
[Period circadian protein homolog 1:Cryptochrome-1] activates (+) [Period circadian protein homolog 1:Phosphate]
[Casein kinase I isoform epsilon:Phosphate] activates (+) [Period circadian protein homolog 1:Phosphate]
[Period circadian protein homolog 1:Cryptochrome-1] inhibits (-) BMAL1/CLOCK complex

Function:
Required for activity of the Ah (dioxin) receptor. This protein is required for the ligand-binding subunit to translocate from the cytosol to the nucleus after ligand binding. The complex then initiates transcription of genes involved in the activation of PAH procarcinogens. The heterodimer with HIF1A or EPAS1/HIF2A functions as a transcriptional regulator of the adaptive response to hypoxia (By similarity). The heterodimer binds to core DNA sequence 5'-TACGTG-3' within the hypoxia response element (HRE) of target gene promoters and functions as a transcriptional regulator of the adaptive response to hypoxia (By similarity). The heterodimer ARNT:AHR binds to core DNA sequence 5'-TGCGTG-3' within the dioxin response element (DRE) of target gene promoters and activates their transcription (By similarity).